acetate conversion to acetyl-CoA

Organism: Solanum melongena
Source: EggplantCyc enzyme list, placed on PMN pathways by enzyme name (computationally predicted pathway/genome database)

Reaction steps:
1. coenzyme A + acetate + ATP <=> acetyl-CoA + diphosphate + AMP (EC 6.2.1.1; ACETATE--COA-LIGASE-RXN)
   enzyme: acetyl-CoA synthetase (AMP-forming), encoded by SME2.5_16862.1_G00001.1, SME2.5_03865.1_G00004.1, SME2.5_00515.1_G00003.1, SME2.5_00653.1_G00018.1, SME2.5_08425.1_G00002.1, SME2.5_01244.1_G00004.1, SME2.5_10376.1_G00001.1

Genes (7): SME2.5_16862.1_G00001.1, SME2.5_03865.1_G00004.1, SME2.5_00515.1_G00003.1, SME2.5_00653.1_G00018.1, SME2.5_08425.1_G00002.1, SME2.5_01244.1_G00004.1, SME2.5_10376.1_G00001.1

Identifier: PWY0-1313
Synonyms: acetic acid conversion to acetyl-CoA
Pathway class: Carboxylic Acid Degradation
Evidence in the reference record: experimental

Summary (from the reference record of this pathway):
This pathway is widely spread, and is found in archaea, bacteria and eukarya.

When halophilic archaebacteria grow on glucose they form acetate which is excreted into the medium. This conversion is catalyzed by the enzyme acetate-CoA ligase (ADP-forming) (see acetate formation from acetyl-CoA II). In stationary phase the cells consume the excreted acetate, in a pathway that involves its conversion back to acetyl-CoA. This reverse reaction is not catalyzed by acetate-CoA ligase (ADP-forming), but by acetyl-CoA synthetase (AMP-forming) [PMID 11409546].

In yeasts, respiratory dissimilation of pyruvate is initiated by its conversion into acetyl-CoA, which occurs either a direct reaction catalyzed by the mitochondrial pyruvate dehydrogenase complex, or via an indirect route, involving pyruvate decarboxylase, acetaldehyde dehydrogenase and acetyl-coenzyme A synthetase [PMID 13522696, 8012582].

Acetate plays multiple roles in the metabolism of Escherichia coli K-12. In the absence of other substrates acetate can serve as a total source of carbon and energy. The acs pathway (named after the acs gene, which encodes acetyl-CoA synthetase (AMP-forming) in this organism) is an inducible pathway that plays a major role in the aerobic utilization of acetate. Mutant strains blocked in the acs pathway grow poorly on acetate. Mutants blocked in both pathways are unable to grow on acetate. Because it is a high-affinity system, the acs pathway is the major scavenger of acetate when extracellular concentrations of it are low. It also enables Escherichia coli to utilize propanoate. Reviewed in Clark, D.P. and John E. Cronan. EcoSal module 3.4.4 [ECOSAL].
